Tcf7l2
Organism: Mus musculus (translated from human by orthology)
Evidence: text mining, prediction, high-throughput screens or automatic expansion of pathway diagrams; not curated as such by hand
Identifier: Q924A0
Protein name: Transcription factor 7-like 2

Text-mined or predicted regulation:
Phosphorylation at Ser154 by Map4k4 [REACH; PMID 27447672]; Traf2 [REACH; PMID 27447672]